Tricarboxylic acid cycle in Microcella frigidaquae

Class: Carbohydrate metabolism. Proteins placed by automatic annotation (unreviewed entries).

Sub-pathway: succinyl-CoA from 2-oxoglutarate (dehydrogenase route)
Step 1 of 1: dihydrolipoyllysine-residue succinyltransferase (EC 2.3.1.61); oxoglutarate dehydrogenase (succinyl-transferring) (EC 1.2.4.2). Genes: BJ959_002273 (A0A840XPN3)
  N(6)-[(R)-dihydrolipoyl]-L-lysyl-[protein] + succinyl-CoA = N(6)-[(R)-S(8)-succinyldihydrolipoyl]-L-lysyl-[protein] + CoA [RHEA:15213]
  N(6)-[(R)-lipoyl]-L-lysyl-[protein] + 2-oxoglutarate + H(+) = N(6)-[(R)-S(8)-succinyldihydrolipoyl]-L-lysyl-[protein] + CO2 [RHEA:12188]

Sub-pathway: succinate from succinyl-CoA (ligase route)
Step 1 of 1: succinate--CoA ligase (ADP-forming) (EC 6.2.1.5); succinate--CoA ligase (GDP-forming) (EC 6.2.1.4). Genes: sucD (BJ959_001212, A0A840XHC7), sucC (BJ959_001213, A0A840XLJ2)
  succinate + ATP + CoA = succinyl-CoA + ADP + phosphate [RHEA:17661]
  GTP + succinate + CoA = succinyl-CoA + GDP + phosphate [RHEA:22120]

Sub-pathway: fumarate from succinate (eukaryal route)
Step 1 of 1: succinate dehydrogenase (EC 1.3.5.1). Genes: BJ959_001967 (A0A840X8B6)
  a quinone + succinate = fumarate + a quinol [RHEA:40523]

Sub-pathway: (S)-malate from fumarate
Step 1 of 1: fumarate hydratase (EC 4.2.1.2). Genes: fumC (BJ959_000932, A0A840XGJ0)
  (S)-malate = fumarate + H2O [RHEA:12460]

Sub-pathway: oxaloacetate from (S)-malate (quinone route)
Step 1 of 1: malate dehydrogenase (quinone) (EC 1.1.5.4). Genes: mqo (BJ959_001874, A0A840XP64)
  (S)-malate + a quinone = a quinol + oxaloacetate [RHEA:46012]

Sub-pathway: isocitrate from oxaloacetate
Step 1 of 2: citrate synthase (unknown stereospecificity) (EC 2.3.3.16); citrate (Si)-synthase (EC 2.3.3.1). Genes: BJ959_001010 (A0A840X8I5), BJ959_002104 (A0A840XPX5)
  oxaloacetate + acetyl-CoA + H2O = citrate + CoA + H(+) [RHEA:16845]
Step 2 of 2: aconitate hydratase (EC 4.2.1.3). Genes: BJ959_000121 (A0A840X633)
  citrate = D-threo-isocitrate [RHEA:10336]

Not placed at a step:
Other members. Genes: BJ959_001968 (A0A840XJ24)
